Organism: Quercus lobata
Source: MapMan bin assignment (PLAZA 5.0)

Genes assigned to this bin (1):
- QL02p067580

MapMan bin: Photosynthesis > photophosphorylation > chlororespiration > NADH dehydrogenase-like (NDH) complex > assembly and maintenance > assembly factor (CRR7)
Identifier: 1.1.8.1.6.6
Parent bin: Photosynthesis > photophosphorylation > chlororespiration > NADH dehydrogenase-like (NDH) complex > assembly and maintenance
